# Lipid metabolism > glycerolipid biosynthesis > phosphatidylglycerol > phosphatidylglycerophosphate synthase (PGPS)

Organism: Secale cereale
Source: MapMan bin assignment (PLAZA 5.0)

Genes assigned to this bin (1):
- GWHGASIY038639

Identifier: 5.2.7.2
Parent bin: Lipid metabolism > glycerolipid biosynthesis > phosphatidylglycerol
